# Streptomycin biosynthesis - Neisseria wadsworthii
KEGG pathway nwd00521
Organism: Neisseria wadsworthii (Prokaryotes > Bacteria > Betaproteobacteria > Neisseria)
Genes are placed on KEGG's reference pathway by orthology. The organism may not use every step.
Class: Metabolism > Biosynthesis of other secondary metabolites

Streptomycin is an aminocyclitol-aminoglycoside antibiotic produced by Streptomyces griseus. Streptomycin consists of aminocyclitol (streptidine), 6-deoxyhexose (streptose), and N-methyl-L-glucosamine moieties, which are formed by independent biosynthetic pathways. All of the moieties are derived from D-glucose. The streptidine moiety is synthesized via myo-inositol, which is then oxidized at C-1 and transaminated to give scyllo-inosamine. After phosphorylation, the compound is transamidinated by arginine. The same procedure is repeated at the C-3 position. The streptose moiety is made from D-glucose via a dTDP-glucose pathway. The exact biosynthetic route for the N-methyl-L-glucosamine moiety is unknown, though the biosynthetic gene cluster have been proposed.

dTDP-L-Rha biosynthesis, Glc-1P => dTDP-L-Rha (module M00793, complete in this genome):
(1) D-Glucose 1-phosphate => dTDP-glucose. dTTP + D-Glucose 1-phosphate <=> Diphosphate + dTDP-glucose (R02328, EC 2.7.7.24). Catalysed by glucose-1-phosphate thymidylyltransferase: rfbA (H3L96_07105).
(2) dTDP-glucose => dTDP-4-oxo-6-deoxy-D-glucose. dTDP-glucose <=> dTDP-4-oxo-6-deoxy-D-glucose + H2O (R06513, EC 4.2.1.46). Catalysed by dTDP-glucose 4,6-dehydratase: rfbB (H3L96_07110).
(3) dTDP-4-oxo-6-deoxy-D-glucose <=> dTDP-4-dehydro-beta-L-rhamnose (R06514, EC 5.1.3.13). Catalysed by dTDP-4-dehydrorhamnose 3,5-epimerase: rfbC (H3L96_07100).
(4) dTDP-4-dehydro-beta-L-rhamnose => dTDP-L-rhamnose. dTDP-L-rhamnose + NADP+ <=> dTDP-4-dehydro-beta-L-rhamnose + NADPH + H+ (R02777, EC 1.1.1.133). Catalysed by dTDP-4-dehydrorhamnose reductase: rfbD (H3L96_09320).

Further reactions:
- D-Glucose 1-phosphate <=> D-Glucose 6-phosphate (R08639, EC 5.4.2.2). Catalysed by phosphomannomutase / phosphoglucomutase: H3L96_00175.
- 1D-myo-Inositol 3-phosphate => myo-Inositol. 1D-myo-Inositol 3-phosphate + H2O <=> myo-Inositol + Orthophosphate (R01187, EC 3.1.3.25). Catalysed by myo-inositol-1(or 4)-monophosphatase: H3L96_00885, H3L96_02055.
- D-Glucose => D-Glucose 6-phosphate. ATP + D-Glucose <=> ADP + D-Glucose 6-phosphate (R00299, EC 2.7.1.2). Catalysed by glucokinase: H3L96_05830.

Modules complete in this genome:
- dTDP-L-Rha biosynthesis, Glc-1P => dTDP-L-Rha (M00793)
